Sopen06g032440 targets (part 1 of 4)
Solanum pennellii, PlantRegMap

Method: promoter scan with the factor's binding motif, no further support

Genes with the motif in their promoter (6464):
Sopen10g018020, Sopen10g006050, Sopen05g013910, Sopen03g008910, Sopen05g006110, Sopen03g007750, Sopen10g016430, Sopen09g007270, Sopen07g034490, Sopen07g018510, Sopen09g028900, Sopen12g008570, Sopen01g004210, Sopen09g029080, Sopen05g009180, Sopen07g002470, Sopen07g020740, Sopen01g012570, Sopen02g010090, Sopen10g033810, Sopen12g002850, Sopen00g010700, Sopen03g016350, Sopen00g006430, Sopen10g016590,
Sopen08g031130, Sopen06g018350, Sopen02g035930, Sopen07g027520, Sopen12g008170, Sopen07g009910, Sopen03g030470, Sopen04g012160, Sopen06g033270, Sopen04g020940, Sopen07g024800, Sopen12g034210, Sopen05g010470, Sopen02g002380, Sopen02g034520, Sopen05g007950, Sopen07g004220, Sopen10g012190, Sopen12g003810, Sopen01g021770, Sopen08g026620, Sopen07g034790, Sopen10g003220, Sopen02g022870, Sopen09g035050,
Sopen06g035950, Sopen03g023240, Sopen11g003640, Sopen03g015420, Sopen12g011620, Sopen08g022020, Sopen03g032840, Sopen09g022920, Sopen11g023360, Sopen03g038710, Sopen01g012230, Sopen06g002180, Sopen02g025840, Sopen10g018830, Sopen06g018150, Sopen01g028890, Sopen11g004650, Sopen06g024110, Sopen02g007540, Sopen02g030760, Sopen01g046700, Sopen00g006170, Sopen07g034000, Sopen01g042700, Sopen03g033870,
Sopen02g012240, Sopen03g036580, Sopen08g023540, Sopen02g012210, Sopen06g029210, Sopen02g030160, Sopen05g024050, Sopen10g001350, Sopen03g034370, Sopen03g029770, Sopen12g003820, Sopen10g030240, Sopen01g037100, Sopen04g032890, Sopen10g007870, Sopen01g049080, Sopen01g041820, Sopen05g012920, Sopen01g034500, Sopen08g004370, Sopen02g021450, Sopen11g008460, Sopen06g023890, Sopen12g022550, Sopen10g028270,
Sopen05g025910, Sopen02g031290, Sopen05g001340, Sopen03g021760, Sopen04g031090, Sopen06g032990, Sopen03g012990, Sopen10g019880, Sopen11g026600, Sopen10g035310, Sopen03g032880, Sopen08g011310, Sopen04g009420, Sopen07g001830, Sopen06g019870, Sopen02g028450, Sopen04g002770, Sopen11g009130, Sopen12g032710, Sopen04g031210, Sopen11g002740, Sopen03g033460, Sopen09g001840, Sopen05g007370, Sopen05g027330,
Sopen01g010150, Sopen12g004140, Sopen09g001300, Sopen01g041220, Sopen12g029980, Sopen01g021810, Sopen01g005310, Sopen05g027960, Sopen05g033410, Sopen05g006310, Sopen01g005770, Sopen06g004040, Sopen11g003110, Sopen01g012030, Sopen06g028070, Sopen03g034650, Sopen03g030510, Sopen03g033740, Sopen08g029740, Sopen09g004040, Sopen04g031250, Sopen07g008040, Sopen05g005900, Sopen06g029550, Sopen02g032780,
Sopen04g026600, Sopen03g005690, Sopen11g030330, Sopen09g020500, Sopen07g031320, Sopen03g013670, Sopen02g025580, Sopen10g007800, Sopen04g003980, Sopen02g017060, Sopen01g044340, Sopen07g014090, Sopen05g006920, Sopen12g025230, Sopen02g027610, Sopen06g014710, Sopen02g002750, Sopen10g025610, Sopen04g028990, Sopen10g031700, Sopen06g030270, Sopen04g030810, Sopen01g027060, Sopen03g023390, Sopen03g033910,
Sopen07g028180, Sopen04g033900, Sopen05g004420, Sopen01g006300, Sopen06g020990, Sopen11g025760, Sopen04g004150, Sopen06g019390, Sopen04g010150, Sopen11g003810, Sopen06g027870, Sopen01g033570, Sopen00g013990, Sopen02g038560, Sopen11g005210, Sopen06g034630, Sopen08g009140, Sopen04g009360, Sopen01g049120, Sopen07g008820, Sopen11g007720, Sopen06g015120, Sopen02g021700, Sopen04g021700, Sopen07g008440,
Sopen08g029540, Sopen09g010690, Sopen11g024800, Sopen10g030730, Sopen04g032950, Sopen01g050530, Sopen04g026970, Sopen02g026650, Sopen02g024340, Sopen05g008820, Sopen11g003770, Sopen12g028270, Sopen06g003090, Sopen01g031530, Sopen01g042810, Sopen08g009130, Sopen01g002050, Sopen04g034520, Sopen11g023440, Sopen10g003420, Sopen05g002220, Sopen01g051250, Sopen02g038200, Sopen12g006910, Sopen06g014260,
Sopen12g004840, Sopen11g022070, Sopen05g002550, Sopen01g036470, Sopen06g010760, Sopen04g028590, Sopen01g019100, Sopen04g031360, Sopen03g032230, Sopen07g024930, Sopen05g030560, Sopen10g021320, Sopen09g033450, Sopen06g001630, Sopen12g011940, Sopen01g044660, Sopen01g042130, Sopen10g027870, Sopen00g006830, Sopen05g009810, Sopen02g038830, Sopen04g030870, Sopen11g021220, Sopen06g032640, Sopen02g026540,
Sopen04g031390, Sopen04g024820, Sopen05g015640, Sopen09g019530, Sopen11g012550, Sopen12g018050, Sopen06g007660, Sopen04g029710, Sopen11g013530, Sopen05g006650, Sopen02g001310, Sopen06g011760, Sopen09g036270, Sopen11g005160, Sopen06g026140, Sopen06g019540, Sopen03g031920, Sopen09g021710, Sopen00g012230, Sopen02g038060, Sopen12g031320, Sopen02g006430, Sopen09g007480, Sopen01g048140, Sopen10g033720,
Sopen05g028870, Sopen12g027140, Sopen01g001890, Sopen05g023070, Sopen08g004540, Sopen03g019670, Sopen03g030500, Sopen05g009150, Sopen02g039200, Sopen12g029300, Sopen04g032360, Sopen03g013900, Sopen01g003680, Sopen12g003430, Sopen02g020870, Sopen05g022730, Sopen12g024180, Sopen01g044350, Sopen07g012480, Sopen12g014770, Sopen07g023360, Sopen12g003470, Sopen05g011050, Sopen07g032830, Sopen05g003360,
Sopen02g025450, Sopen02g023790, Sopen04g025940, Sopen11g007190, Sopen07g024840, Sopen10g022450, Sopen08g024830, Sopen03g012030, Sopen03g040950, Sopen05g033770, Sopen05g031130, Sopen01g040480, Sopen02g035390, Sopen04g004460, Sopen05g032380, Sopen12g023700, Sopen09g023480, Sopen02g033540, Sopen01g005590, Sopen06g027970, Sopen12g004350, Sopen06g029180, Sopen05g001590, Sopen11g014880, Sopen04g033760,
Sopen01g041380, Sopen11g030400, Sopen01g043630, Sopen08g018610, Sopen03g029330, Sopen04g009090, Sopen01g010120, Sopen04g010730, Sopen11g020730, Sopen03g036400, Sopen05g018470, Sopen12g023240, Sopen08g022370, Sopen02g033030, Sopen05g001130, Sopen04g032430, Sopen09g026400, Sopen06g007190, Sopen11g024940, Sopen08g030540, Sopen02g034550, Sopen10g005540, Sopen06g021690, Sopen01g041960, Sopen10g024740,
Sopen11g030280, Sopen01g003930, Sopen04g021330, Sopen12g031550, Sopen07g007740, Sopen02g013410, Sopen09g025820, Sopen06g019290, Sopen03g036530, Sopen12g032260, Sopen04g034970, Sopen03g031540, Sopen02g035090, Sopen09g032780, Sopen09g005120, Sopen02g021110, Sopen09g025250, Sopen03g038120, Sopen09g028670, Sopen01g032810, Sopen03g037470, Sopen03g018630, Sopen07g029720, Sopen12g001970, Sopen00g007720,
Sopen07g027210, Sopen03g022620, Sopen01g053200, Sopen01g025770, Sopen02g016920, Sopen03g004260, Sopen01g037120, Sopen10g014580, Sopen10g002930, Sopen01g017640, Sopen02g033230, Sopen03g031230, Sopen03g028750, Sopen06g027900, Sopen05g004040, Sopen09g016790, Sopen11g004560, Sopen02g004440, Sopen04g009070, Sopen11g009110, Sopen02g032890, Sopen10g032130, Sopen01g006250, Sopen06g021130, Sopen09g018120,
Sopen01g031100, Sopen12g014550, Sopen11g024110, Sopen04g004380, Sopen04g024460, Sopen05g033340, Sopen11g006180, Sopen08g014740, Sopen11g017450, Sopen04g005950, Sopen07g029420, Sopen08g005490, Sopen06g019740, Sopen05g027780, Sopen11g009510, Sopen10g007070, Sopen11g007330, Sopen09g011310, Sopen11g017540, Sopen02g014690, Sopen12g012990, Sopen05g033560, Sopen02g038680, Sopen05g014510, Sopen01g001910,
Sopen05g008700, Sopen07g026820, Sopen10g004220, Sopen11g011750, Sopen08g002410, Sopen12g005820, Sopen09g001050, Sopen11g030650, Sopen05g030920, Sopen00g003260, Sopen04g005660, Sopen03g028730, Sopen02g021900, Sopen05g009850, Sopen10g025410, Sopen09g003040, Sopen06g024730, Sopen10g008600, Sopen10g020240, Sopen09g029770, Sopen03g003130, Sopen07g020770, Sopen12g031150, Sopen11g024910, Sopen05g029810,
Sopen10g032000, Sopen11g009590, Sopen07g017370, Sopen01g044810, Sopen05g030010, Sopen06g026920, Sopen11g011600, Sopen08g003560, Sopen08g030230, Sopen07g023690, Sopen12g031800, Sopen06g032020, Sopen03g034500, Sopen04g033300, Sopen10g025620, Sopen00g009470, Sopen09g023540, Sopen02g017120, Sopen04g003220, Sopen00g007380, Sopen04g009100, Sopen03g021410, Sopen12g033810, Sopen02g034280, Sopen02g023380,
Sopen09g007440, Sopen08g031450, Sopen08g027990, Sopen11g003750, Sopen12g031270, Sopen07g004060, Sopen09g029510, Sopen05g022800, Sopen12g004630, Sopen10g016740, Sopen11g003430, Sopen04g002260, Sopen01g043800, Sopen11g030600, Sopen05g003140, Sopen03g004760, Sopen07g022750, Sopen06g034260, Sopen12g021880, Sopen11g024050, Sopen05g024930, Sopen03g001570, Sopen09g030860, Sopen12g022160, Sopen10g034880,
Sopen09g034530, Sopen04g011920, Sopen10g025520, Sopen08g004570, Sopen04g016340, Sopen06g022810, Sopen11g029940, Sopen12g010990, Sopen04g015710, Sopen02g006800, Sopen06g035760, Sopen08g031210, Sopen05g003320, Sopen06g020870, Sopen07g024850, Sopen07g013080, Sopen10g034410, Sopen12g009190, Sopen01g030570, Sopen11g014860, Sopen01g035390, Sopen06g019710, Sopen08g019780, Sopen09g004500, Sopen02g034290,
Sopen12g034530, Sopen06g017700, Sopen04g036500, Sopen09g022550, Sopen08g005610, Sopen00g003900, Sopen02g032880, Sopen12g024220, Sopen01g038690, Sopen08g021870, Sopen11g001540, Sopen07g026690, Sopen11g025670, Sopen01g041170, Sopen12g008550, Sopen11g017990, Sopen02g030270, Sopen01g044400, Sopen01g045200, Sopen05g009070, Sopen09g024150, Sopen01g031300, Sopen01g041510, Sopen10g017780, Sopen03g035660,
Sopen09g032710, Sopen01g050890, Sopen03g039740, Sopen08g024110, Sopen04g022140, Sopen03g037770, Sopen12g021540, Sopen02g015660, Sopen01g031340, Sopen06g014230, Sopen10g031140, Sopen10g002180, Sopen12g008700, Sopen11g014220, Sopen11g021180, Sopen00g004570, Sopen10g004830, Sopen07g020660, Sopen07g021770, Sopen02g030630, Sopen01g032440, Sopen05g010480, Sopen07g033350, Sopen09g004220, Sopen01g046180,
Sopen07g002220, Sopen10g009030, Sopen09g033100, Sopen01g024400, Sopen06g009810, Sopen08g031160, Sopen11g003520, Sopen09g022410, Sopen12g003830, Sopen09g012980, Sopen11g004160, Sopen02g033510, Sopen06g014940, Sopen12g031030, Sopen07g034050, Sopen05g007910, Sopen12g001450, Sopen01g036730, Sopen05g008690, Sopen02g039210, Sopen01g013970, Sopen09g009260, Sopen08g029530, Sopen01g033460, Sopen06g014160,
Sopen03g039030, Sopen04g026500, Sopen01g014080, Sopen12g004590, Sopen03g008490, Sopen06g024020, Sopen01g001030, Sopen01g047950, Sopen09g030550, Sopen07g017180, Sopen10g029370, Sopen12g002310, Sopen12g001880, Sopen02g014230, Sopen10g004960, Sopen05g003730, Sopen07g031140, Sopen05g012250, Sopen06g011780, Sopen06g034850, Sopen03g011760, Sopen10g035700, Sopen09g026240, Sopen04g026550, Sopen02g028040,
Sopen05g029550, Sopen04g002460, Sopen09g002350, Sopen09g005350, Sopen02g021520, Sopen07g002370, Sopen02g029560, Sopen07g031430, Sopen06g005040, Sopen01g005790, Sopen08g003470, Sopen04g030120, Sopen12g030420, Sopen03g041530, Sopen12g024040, Sopen05g011610, Sopen08g015960, Sopen12g010860, Sopen04g028670, Sopen10g001110, Sopen10g005800, Sopen09g006250, Sopen02g021980, Sopen01g016220, Sopen03g002010,
Sopen04g030910, Sopen03g002820, Sopen04g032290, Sopen08g012040, Sopen05g034220, Sopen03g017700, Sopen06g027650, Sopen00g005150, Sopen11g027700, Sopen03g006940, Sopen03g027980, Sopen04g010990, Sopen01g042250, Sopen06g027490, Sopen09g032550, Sopen09g015370, Sopen12g016700, Sopen06g021340, Sopen05g006940, Sopen04g034920, Sopen04g027850, Sopen03g026370, Sopen01g048750, Sopen09g022730, Sopen09g028300,
Sopen03g004150, Sopen12g015780, Sopen07g011830, Sopen03g022400, Sopen02g023010, Sopen01g039280, Sopen02g019620, Sopen06g018580, Sopen09g002240, Sopen03g026440, Sopen02g017190, Sopen10g005790, Sopen03g003510, Sopen08g012790, Sopen11g028070, Sopen10g030700, Sopen03g030460, Sopen09g003630, Sopen11g003900, Sopen07g003860, Sopen12g002000, Sopen12g022170, Sopen05g003980, Sopen02g029270, Sopen05g033950,
Sopen10g026580, Sopen03g024490, Sopen01g037430, Sopen01g044070, Sopen12g004340, Sopen03g010620, Sopen04g029250, Sopen08g021680, Sopen07g009840, Sopen02g023280, Sopen06g026310, Sopen11g008790, Sopen12g013790, Sopen01g052460, Sopen05g005820, Sopen12g033800, Sopen03g007600, Sopen01g015400, Sopen10g012780, Sopen01g024670, Sopen06g001730, Sopen12g004730, Sopen02g005870, Sopen02g014720, Sopen03g021930,
Sopen07g017380, Sopen02g004650, Sopen11g003790, Sopen03g011150, Sopen08g003200, Sopen06g022940, Sopen01g036560, Sopen05g009210, Sopen01g043990, Sopen07g015500, Sopen12g002560, Sopen04g008380, Sopen02g035460, Sopen06g013630, Sopen03g040290, Sopen02g024620, Sopen04g026420, Sopen05g022830, Sopen03g003480, Sopen03g010040, Sopen07g032480, Sopen06g025780, Sopen02g019200, Sopen04g035670, Sopen10g033400,
Sopen10g030960, Sopen12g033100, Sopen11g030610, Sopen10g029470, Sopen03g039950, Sopen08g026510, Sopen05g033200, Sopen12g032570, Sopen07g003970, Sopen07g027150, Sopen06g011000, Sopen00g013550, Sopen12g032000, Sopen03g008030, Sopen10g028850, Sopen06g004280, Sopen01g024970, Sopen07g023650, Sopen04g004580, Sopen01g009550, Sopen01g038110, Sopen11g003260, Sopen02g013630, Sopen11g001660, Sopen02g023850,
Sopen01g034010, Sopen07g020590, Sopen08g024140, Sopen06g010560, Sopen05g016880, Sopen00g005290, Sopen04g034290, Sopen03g032250, Sopen06g034660, Sopen03g016470, Sopen07g030470, Sopen03g026350, Sopen11g016170, Sopen04g022570, Sopen03g011850, Sopen12g028440, Sopen10g005850, Sopen08g005920, Sopen05g001320, Sopen02g028740, Sopen08g018120, Sopen10g006160, Sopen07g016910, Sopen03g027710, Sopen01g004580,
Sopen08g005770, Sopen02g028940, Sopen03g017320, Sopen07g002620, Sopen03g030640, Sopen06g024880, Sopen08g016820, Sopen02g007350, Sopen03g012810, Sopen07g001970, Sopen04g001420, Sopen03g006000, Sopen12g006720, Sopen07g030970, Sopen09g004820, Sopen07g029630, Sopen07g032740, Sopen12g007180, Sopen01g047320, Sopen10g033040, Sopen08g019350, Sopen08g001150, Sopen02g029200, Sopen01g026710, Sopen04g008210,
Sopen04g003260, Sopen05g026990, Sopen09g012390, Sopen04g018710, Sopen08g003540, Sopen09g030650, Sopen01g035890, Sopen08g021750, Sopen09g031290, Sopen01g044450, Sopen09g005310, Sopen03g034960, Sopen10g001600, Sopen07g024740, Sopen02g031950, Sopen07g017910, Sopen11g010700, Sopen03g032180, Sopen03g039920, Sopen04g005440, Sopen08g013650, Sopen04g008960, Sopen12g033850, Sopen10g025450, Sopen09g004940,
Sopen01g036290, Sopen06g025220, Sopen01g005950, Sopen01g014610, Sopen09g019910, Sopen06g027960, Sopen11g018650, Sopen12g031940, Sopen02g029290, Sopen03g039010, Sopen09g006130, Sopen01g028270, Sopen04g006850, Sopen02g023060, Sopen10g008660, Sopen04g034060, Sopen12g027000, Sopen12g006760, Sopen07g021280, Sopen03g022560, Sopen04g028960, Sopen01g027280, Sopen08g022500, Sopen01g012880, Sopen02g022610,
Sopen11g008250, Sopen09g028190, Sopen06g033380, Sopen09g004210, Sopen11g012180, Sopen08g023760, Sopen06g019320, Sopen10g005220, Sopen10g028030, Sopen02g016880, Sopen04g005270, Sopen01g040220, Sopen12g007320, Sopen02g037890, Sopen06g016380, Sopen09g005750, Sopen02g037680, Sopen12g022680, Sopen10g023220, Sopen01g038200, Sopen02g025750, Sopen10g017220, Sopen01g029250, Sopen00g014280, Sopen11g008830,
Sopen10g022130, Sopen01g005320, Sopen03g020850, Sopen08g024770, Sopen04g018820, Sopen06g027060, Sopen06g035270, Sopen08g024920, Sopen03g026790, Sopen05g030900, Sopen03g002350, Sopen03g035220, Sopen12g009240, Sopen04g013730, Sopen01g046050, Sopen10g005200, Sopen10g014090, Sopen01g054140, Sopen06g024640, Sopen01g039110, Sopen08g010690, Sopen03g005230, Sopen07g003250, Sopen12g031810, Sopen04g007440,
Sopen05g033150, Sopen07g004130, Sopen12g033700, Sopen03g027790, Sopen10g020660, Sopen01g034390, Sopen06g002740, Sopen00g001050, Sopen06g023100, Sopen08g028840, Sopen12g033170, Sopen01g005650, Sopen01g054120, Sopen07g023310, Sopen11g013330, Sopen11g006010, Sopen00g010510, Sopen11g025150, Sopen02g016780, Sopen03g030710, Sopen07g030100, Sopen04g003560, Sopen11g025480, Sopen06g002380, Sopen03g013360,
Sopen07g025420, Sopen03g003830, Sopen01g032620, Sopen09g026740, Sopen08g028930, Sopen06g030290, Sopen11g005800, Sopen01g041910, Sopen04g036480, Sopen12g033920, Sopen03g031340, Sopen04g032350, Sopen01g050280, Sopen05g031500, Sopen12g022400, Sopen02g020460, Sopen05g019390, Sopen01g032420, Sopen01g044240, Sopen09g034500, Sopen02g026340, Sopen07g027220, Sopen09g001850, Sopen04g007050, Sopen01g043980,
Sopen07g023110, Sopen05g004380, Sopen12g022320, Sopen12g032850, Sopen07g005500, Sopen03g040580, Sopen00g008100, Sopen01g041890, Sopen04g031320, Sopen05g009030, Sopen01g015930, Sopen01g001420, Sopen01g011470, Sopen06g003060, Sopen09g013850, Sopen09g026970, Sopen07g022420, Sopen02g020210, Sopen05g008930, Sopen07g030130, Sopen01g050470, Sopen02g003120, Sopen12g018310, Sopen09g006110, Sopen05g008640,
Sopen08g030250, Sopen01g019140, Sopen02g027500, Sopen01g046110, Sopen09g007660, Sopen12g023160, Sopen02g015390, Sopen08g021000, Sopen12g001840, Sopen12g031830, Sopen01g003220, Sopen01g030070, Sopen12g017430, Sopen03g026730, Sopen05g032450, Sopen10g028290, Sopen04g026470, Sopen02g013990, Sopen03g023210, Sopen10g028210, Sopen03g035370, Sopen02g015150, Sopen08g006330, Sopen06g023000, Sopen06g016430,
Sopen02g022180, Sopen09g033000, Sopen11g004380, Sopen09g031320, Sopen01g011010, Sopen02g030810, Sopen01g048550, Sopen11g026280, Sopen04g025190, Sopen10g013910, Sopen01g001940, Sopen12g001440, Sopen04g030190, Sopen09g032820, Sopen01g035750, Sopen07g031680, Sopen12g002350, Sopen07g029470, Sopen08g010730, Sopen11g005280, Sopen04g001180, Sopen09g022390, Sopen01g037920, Sopen05g004430, Sopen05g020470,
Sopen11g016590, Sopen03g032950, Sopen07g004830, Sopen01g012900, Sopen01g052570, Sopen09g024380, Sopen12g003140, Sopen06g034730, Sopen09g027670, Sopen08g024970, Sopen06g026580, Sopen06g018370, Sopen03g031140, Sopen12g009470, Sopen01g006170, Sopen06g019500, Sopen05g010290, Sopen03g030090, Sopen03g003810, Sopen07g016090, Sopen04g006360, Sopen10g035170, Sopen07g028220, Sopen01g051440, Sopen09g019070,
Sopen04g032220, Sopen07g004150, Sopen02g037610, Sopen05g005200, Sopen10g013050, Sopen05g012390, Sopen07g026860, Sopen08g004770, Sopen03g013110, Sopen11g026410, Sopen12g023640, Sopen11g014370, Sopen11g014000, Sopen05g006750, Sopen08g002290, Sopen09g003410, Sopen01g031550, Sopen01g044550, Sopen08g026660, Sopen01g053100, Sopen03g009760, Sopen04g019980, Sopen11g026500, Sopen03g037010, Sopen10g011670,
Sopen06g018900, Sopen09g004440, Sopen03g008900, Sopen05g030580, Sopen03g026520, Sopen07g015070, Sopen11g014300, Sopen10g009690, Sopen02g023100, Sopen01g002580, Sopen01g046850, Sopen01g007990, Sopen01g044930, Sopen01g024280, Sopen03g039100, Sopen06g023070, Sopen10g022850, Sopen01g012610, Sopen06g027620, Sopen10g003030, Sopen10g029000, Sopen07g030580, Sopen07g002200, Sopen04g021620, Sopen06g021390,
Sopen02g029580, Sopen08g027340, Sopen07g032900, Sopen00g003220, Sopen07g021820, Sopen02g004890, Sopen03g005150, Sopen11g017140, Sopen01g050670, Sopen11g019290, Sopen01g034340, Sopen01g043440, Sopen03g021350, Sopen01g031050, Sopen04g022500, Sopen08g003850, Sopen07g022830, Sopen08g028670, Sopen00g012000, Sopen08g005730, Sopen01g044460, Sopen04g025530, Sopen06g003000, Sopen08g010950, Sopen09g021810,
Sopen08g024890, Sopen10g030040, Sopen06g029480, Sopen01g040690, Sopen10g028700, Sopen05g031480, Sopen12g004870, Sopen01g001610, Sopen03g027840, Sopen11g028610, Sopen09g015460, Sopen11g028240, Sopen08g031380, Sopen11g007780, Sopen08g030310, Sopen03g002920, Sopen01g030800, Sopen07g026950, Sopen03g021040, Sopen09g015980, Sopen02g039220, Sopen03g008590, Sopen03g029880, Sopen07g024280, Sopen06g012460,
Sopen01g028820, Sopen05g004450, Sopen12g027460, Sopen11g021940, Sopen10g001040, Sopen07g014610, Sopen01g028900, Sopen06g020800, Sopen04g011390, Sopen05g031490, Sopen02g039040, Sopen08g014240, Sopen10g008420, Sopen12g032100, Sopen04g022640, Sopen05g001110, Sopen03g023480, Sopen02g020680, Sopen10g009350, Sopen02g024970, Sopen07g001280, Sopen01g019050, Sopen07g021510, Sopen03g009250, Sopen01g043310,
Sopen05g013930, Sopen11g007800, Sopen05g032260, Sopen03g029490, Sopen04g036450, Sopen03g004100, Sopen01g034890, Sopen04g005380, Sopen02g030240, Sopen02g037730, Sopen11g027570, Sopen06g021300, Sopen06g003400, Sopen09g006490, Sopen04g001880, Sopen11g009000, Sopen12g012220, Sopen07g009250, Sopen12g010080, Sopen08g024710, Sopen08g030200, Sopen06g017420, Sopen06g032400, Sopen02g036040, Sopen06g021350,
Sopen02g038100, Sopen07g024270, Sopen08g027520, Sopen10g027520, Sopen05g028130, Sopen02g038810, Sopen01g030650, Sopen01g029490, Sopen05g029230, Sopen02g010230, Sopen08g029640, Sopen03g022210, Sopen10g023780, Sopen02g030710, Sopen03g038360, Sopen12g002960, Sopen01g048840, Sopen08g030430, Sopen05g014490, Sopen01g029230, Sopen06g030660, Sopen04g005210, Sopen09g006280, Sopen04g018080, Sopen12g031890,
Sopen07g010360, Sopen11g007000, Sopen02g018740, Sopen02g023660, Sopen06g028890, Sopen08g001830, Sopen05g009650, Sopen07g003700, Sopen03g024690, Sopen04g010960, Sopen09g029560, Sopen05g019980, Sopen06g022240, Sopen03g020880, Sopen01g001170, Sopen06g003640, Sopen11g030570, Sopen08g026110, Sopen01g005020, Sopen06g032330, Sopen10g004310, Sopen08g017410, Sopen01g054090, Sopen00g009810, Sopen04g036530,
Sopen01g018840, Sopen01g047060, Sopen03g007020, Sopen03g036920, Sopen09g031670, Sopen12g008850, Sopen02g023160, Sopen03g024090, Sopen01g039380, Sopen12g027620, Sopen05g024440, Sopen02g015820, Sopen11g020540, Sopen06g023710, Sopen02g023080, Sopen10g002760, Sopen06g016090, Sopen02g001580, Sopen04g002510, Sopen09g012690, Sopen06g035500, Sopen01g003910, Sopen03g032100, Sopen08g001490, Sopen12g004750,
Sopen10g007490, Sopen02g018980, Sopen06g005160, Sopen07g025190, Sopen02g003070, Sopen07g006620, Sopen10g005140, Sopen02g012450, Sopen01g002150, Sopen09g025510, Sopen11g010880, Sopen01g046760, Sopen04g008350, Sopen04g005780, Sopen01g013250, Sopen08g023910, Sopen06g005480, Sopen10g029610, Sopen04g012080, Sopen03g015030, Sopen02g029850, Sopen09g036370, Sopen03g039630, Sopen03g004900, Sopen03g038870,
Sopen10g006250, Sopen05g002200, Sopen12g031050, Sopen06g034600, Sopen11g020300, Sopen05g026110, Sopen06g016130, Sopen03g040620, Sopen10g010070, Sopen07g034480, Sopen05g007350, Sopen11g028570, Sopen09g004450, Sopen07g017970, Sopen02g029790, Sopen11g010200, Sopen04g035640, Sopen09g024190, Sopen11g026430, Sopen01g034430, Sopen00g007290, Sopen08g023750, Sopen03g012020, Sopen08g025880, Sopen03g002050,
Sopen10g007960, Sopen10g022530, Sopen01g016440, Sopen10g004560, Sopen08g001070, Sopen07g004100, Sopen05g006490, Sopen06g018840, Sopen01g039230, Sopen01g003420, Sopen09g004370, Sopen12g002990, Sopen09g031060, Sopen05g027640, Sopen03g027770, Sopen03g041510, Sopen12g021620, Sopen00g010550, Sopen08g003990, Sopen02g034680, Sopen10g009340, Sopen05g009260, Sopen10g004390, Sopen05g018520, Sopen07g016200,
Sopen04g005560, Sopen04g036330, Sopen04g026980, Sopen05g007550, Sopen12g023500, Sopen01g041810, Sopen08g004980, Sopen01g031710, Sopen01g038720, Sopen08g030910, Sopen02g001700, Sopen06g027120, Sopen07g033760, Sopen08g001970, Sopen05g004590, Sopen05g031010, Sopen01g051580, Sopen06g014580, Sopen08g022290, Sopen03g011460, Sopen08g019040, Sopen03g039540, Sopen11g006310, Sopen08g022210, Sopen07g029910,
Sopen05g017300, Sopen09g001080, Sopen05g021360, Sopen02g038140, Sopen02g010760, Sopen10g031610, Sopen09g019270, Sopen01g040490, Sopen01g002960, Sopen06g004090, Sopen09g029210, Sopen10g028260, Sopen05g008460, Sopen03g031280, Sopen01g052000, Sopen10g027430, Sopen05g002460, Sopen06g001250, Sopen01g004120, Sopen10g004650, Sopen05g001850, Sopen01g001180, Sopen09g008870, Sopen06g015070, Sopen05g025420,
Sopen08g028810, Sopen09g007290, Sopen03g030620, Sopen08g003260, Sopen08g001690, Sopen09g014580, Sopen11g027400, Sopen03g036000, Sopen11g005640, Sopen00g013300, Sopen11g028700, Sopen07g033090, Sopen11g015830, Sopen07g002100, Sopen10g011960, Sopen08g005940, Sopen04g010040, Sopen02g018300, Sopen02g027480, Sopen01g027460, Sopen06g021980, Sopen11g030250, Sopen12g031260, Sopen02g022640, Sopen05g033350,
Sopen11g027090, Sopen08g019790, Sopen07g027710, Sopen09g012680, Sopen06g004600, Sopen00g009170, Sopen12g031010, Sopen04g030920, Sopen01g011840, Sopen02g013010, Sopen12g020710, Sopen01g037520, Sopen05g029170, Sopen03g038430, Sopen02g038000, Sopen06g034980, Sopen08g003730, Sopen12g032800, Sopen10g017270, Sopen03g034230, Sopen05g025590, Sopen04g019010, Sopen07g029860, Sopen01g032980, Sopen10g032120,
Sopen03g011380, Sopen04g027270, Sopen11g004110, Sopen01g048370, Sopen04g008440, Sopen01g037580, Sopen02g023930, Sopen06g008590, Sopen08g003570, Sopen12g029460, Sopen03g025720, Sopen08g006570, Sopen12g022640, Sopen09g024710, Sopen10g028200, Sopen02g026430, Sopen11g017270, Sopen11g002780, Sopen02g037360, Sopen03g034580, Sopen06g025050, Sopen01g053490, Sopen04g025110, Sopen04g028630, Sopen08g004210,
Sopen09g003050, Sopen03g032990, Sopen10g031090, Sopen03g016310, Sopen09g027070, Sopen12g006130, Sopen08g017880, Sopen02g008010, Sopen06g018780, Sopen05g006780, Sopen12g006050, Sopen05g002920, Sopen11g030750, Sopen07g027600, Sopen12g024230, Sopen03g024310, Sopen10g002970, Sopen01g046800, Sopen07g029020, Sopen01g006700, Sopen04g034710, Sopen06g013470, Sopen06g001240, Sopen01g040800, Sopen08g020340,
Sopen00g009940, Sopen00g010800, Sopen02g014780, Sopen07g034800, Sopen09g010650, Sopen11g014420, Sopen07g019250, Sopen06g034480, Sopen01g011930, Sopen12g016680, Sopen09g036440, Sopen05g028200, Sopen09g017070, Sopen11g015880, Sopen06g029010, Sopen09g025120, Sopen05g022620, Sopen02g019030, Sopen07g033400, Sopen01g033210, Sopen01g030290, Sopen01g034260, Sopen02g026570, Sopen03g001340, Sopen10g023390,
Sopen09g033040, Sopen06g033780, Sopen05g006000, Sopen07g033600, Sopen06g021120, Sopen01g042150, Sopen02g018770, Sopen09g004020, Sopen08g011770, Sopen03g009610, Sopen05g032630, Sopen04g033170, Sopen08g017360, Sopen02g012300, Sopen08g008540, Sopen04g015520, Sopen11g023840, Sopen10g001200, Sopen03g019830, Sopen11g006930, Sopen01g006910, Sopen08g027850, Sopen01g005620, Sopen04g033820, Sopen03g029200,
Sopen02g021560, Sopen00g011680, Sopen07g034670, Sopen10g031070, Sopen02g016660, Sopen09g025720, Sopen03g006230, Sopen08g001900, Sopen04g002970, Sopen01g037360, Sopen08g023890, Sopen06g018420, Sopen01g040950, Sopen12g004420, Sopen07g004330, Sopen01g053970, Sopen08g021030, Sopen02g010340, Sopen07g028460, Sopen11g024710, Sopen02g016140, Sopen11g011560, Sopen11g026530, Sopen03g003040, Sopen09g011440,
Sopen08g002430, Sopen04g013240, Sopen09g008830, Sopen08g004800, Sopen03g008460, Sopen03g037790, Sopen07g022720, Sopen09g032200, Sopen07g033680, Sopen01g021160, Sopen01g011720, Sopen10g004230, Sopen03g013050, Sopen02g034950, Sopen03g034730, Sopen12g002860, Sopen09g022310, Sopen02g020400, Sopen01g023510, Sopen04g006890, Sopen06g033710, Sopen03g027610, Sopen10g035640, Sopen06g033000, Sopen10g004750
